A KEGG organism pathway
Organism: Phoenix dactylifera (date palm) (Eukaryotes > Plants > Monocots > Palm family)
Derived from the reference map by orthology, which does not show that the pathway is active here.

Reaction sequence 1:
(1) Naringenin => Dihydrokaempferol. Naringenin + 2-Oxoglutarate + Oxygen <=> Dihydrokaempferol + Succinate + CO2 (R02444, EC 1.14.11.9). Catalysed by naringenin 3-dioxygenase: 103708217, 103697163, 120108474.
(2) Dihydrokaempferol => cis-3,4-Leucopelargonidin. cis-3,4-Leucopelargonidin + NADP+ <=> Dihydrokaempferol + NADPH + H+ (R03123, EC 1.1.1.219). Catalysed by bifunctional dihydroflavonol 4-reductase/flavanone 4-reductase: DFR (103712715).
(3) cis-3,4-Leucopelargonidin => Pelargonidin. cis-3,4-Leucopelargonidin + 2-Oxoglutarate + Oxygen <=> Pelargonidin + Succinate + CO2 + 2 H2O (R04276, EC 1.14.20.4). Catalysed by anthocyanidin synthase: 103702795, 103696959.

Reaction sequence 2:
(1) p-Coumaroyl-CoA => Isoliquiritigenin. p-Coumaroyl-CoA + 3 Malonyl-CoA + NADPH + H+ <=> Isoliquiritigenin + 4 CoA + 3 CO2 + NADP+ + H2O (R06568, EC 2.3.1.170). Catalysed by chalcone synthase: 103712379, 103723569, 103720326, 103720741, 103720740, 103698502, 103700702, 120105391, 120111374, 120111375, 120111376, 120111590, 120111592, 120111595, 120111596.
(2) Isoliquiritigenin <=> Liquiritigenin (R06556, EC 5.5.1.6). Catalysed by chalcone isomerase: TT5 (103696411), 108511484, 103721160, 103708901.

Further reactions:
  Naringenin => Eriodictyol. Naringenin + [Reduced NADPH---hemoprotein reductase] + Oxygen <=> Eriodictyol + [Oxidized NADPH---hemoprotein reductase] + H2O (R02442, EC 1.14.14.81, 1.14.14.82). Catalysed by flavonoid 3'-monooxygenase: 103710250, 103708250; flavonoid 3',5'-hydroxylase: 103706786, 103706219, 103713287, 103719265, 120110262.
  Luteolin => Tricetin. Luteolin + [Reduced NADPH---hemoprotein reductase] + Oxygen <=> Tricetin + [Oxidized NADPH---hemoprotein reductase] + H2O (R10260, EC 1.14.14.81). Catalysed by flavonoid 3',5'-hydroxylase: 103706786, 103706219, 103713287, 103719265, 120110262.
  Eriodictyol => Taxifolin. Eriodictyol + 2-Oxoglutarate + Oxygen <=> Taxifolin + Succinate + CO2 (R03640, EC 1.14.11.9). Catalysed by naringenin 3-dioxygenase: 103708217, 103697163, 120108474.
  Taxifolin => Quercetin. Taxifolin + 2-Oxoglutarate + Oxygen <=> Quercetin + Succinate + CO2 + H2O (R02160, EC 1.14.20.6). Catalysed by flavonol synthase: FLS1 (103712517).
  Quercetin => Myricetin. Quercetin + [Reduced NADPH---hemoprotein reductase] + Oxygen <=> Myricetin + [Oxidized NADPH---hemoprotein reductase] + H2O (R10258, EC 1.14.14.81). Catalysed by flavonoid 3',5'-hydroxylase: 103706786, 103706219, 103713287, 103719265, 120110262.
  Taxifolin => Leucocyanidin. Leucocyanidin + NADP+ <=> Taxifolin + NADPH + H+ (R03636, EC 1.1.1.219). Catalysed by bifunctional dihydroflavonol 4-reductase/flavanone 4-reductase: DFR.
  Leucocyanidin => Cyanidin. Cyanidin + Succinate + CO2 + 2 H2O <=> Leucocyanidin + 2-Oxoglutarate + Oxygen + H+ (R05036, EC 1.14.20.4). Catalysed by anthocyanidin synthase: 103702795, 103696959.
  Cyanidin => (-)-Epicatechin. (-)-Epicatechin + 2 NADP+ <=> Cyanidin + 2 NADPH + H+ (R06542, EC 1.3.1.77). Catalysed by anthocyanidin reductase: BAN (103698208).
  Leucocyanidin => Taxifolin. Leucocyanidin + 2-Oxoglutarate + Oxygen <=> Taxifolin + Succinate + CO2 + H2O (R05723, EC 1.14.20.4). Catalysed by anthocyanidin synthase: 103702795, 103696959.
  Taxifolin => Dihydromyricetin. Taxifolin + [Reduced NADPH---hemoprotein reductase] + Oxygen <=> Dihydromyricetin + [Oxidized NADPH---hemoprotein reductase] + H2O (R03639, EC 1.14.14.81). Catalysed by flavonoid 3',5'-hydroxylase: 103706786, 103706219, 103713287, 103719265, 120110262.
  Dihydromyricetin => Leucodelphinidin. Leucodelphinidin + NADP+ <=> Dihydromyricetin + NADPH + H+ (R05038, EC 1.1.1.219). Catalysed by bifunctional dihydroflavonol 4-reductase/flavanone 4-reductase: DFR.
  Leucodelphinidin => Delphinidin. Delphinidin + Succinate + CO2 + 2 H2O <=> Leucodelphinidin + 2-Oxoglutarate + Oxygen + H+ (R05037, EC 1.14.20.4). Catalysed by anthocyanidin synthase: 103702795, 103696959.
  Delphinidin => (-)-Epigallocatechin. (-)-Epigallocatechin + 2 NADP+ <=> Delphinidin + 2 NADPH + H+ (R06543, EC 1.3.1.77). Catalysed by anthocyanidin reductase: BAN.
  Leucodelphinidin => (+)-Gallocatechin. Leucodelphinidin + NADPH + H+ <=> (+)-Gallocatechin + NADP+ + H2O (R06533, EC 1.17.1.3). Catalysed by leucoanthocyanidin reductase: 103696132, 103700891.
  Dihydromyricetin => Myricetin. Dihydromyricetin + 2-Oxoglutarate + Oxygen <=> Myricetin + Succinate + CO2 + H2O (R06539, EC 1.14.20.6). Catalysed by flavonol synthase: FLS1.
  Leucocyanidin => (+)-Catechin. Leucocyanidin + NADPH + H+ <=> (+)-Catechin + NADP+ + H2O (R06532, EC 1.17.1.3). Catalysed by leucoanthocyanidin reductase: 103696132, 103700891.
  Eriodictyol => Luteoforol. Luteoforol + NADP+ <=> Eriodictyol + NADPH + H+ (R04901, EC 1.1.1.234). Catalysed by bifunctional dihydroflavonol 4-reductase/flavanone 4-reductase: DFR.
  Eriodictyol => Pentahydroxyflavanone. Eriodictyol + [Reduced NADPH---hemoprotein reductase] + Oxygen <=> Pentahydroxyflavanone + [Oxidized NADPH---hemoprotein reductase] + H2O (R04902, EC 1.14.14.81). Catalysed by flavonoid 3',5'-hydroxylase: 103706786, 103706219, 103713287, 103719265, 120110262.
  Pentahydroxyflavanone => Dihydromyricetin. Pentahydroxyflavanone + 2-Oxoglutarate + Oxygen <=> Dihydromyricetin + Succinate + CO2 (R05039, EC 1.14.11.9). Catalysed by naringenin 3-dioxygenase: 103708217, 103697163, 120108474.
  Apigenin => Luteolin. Apigenin + [Reduced NADPH---hemoprotein reductase] + Oxygen <=> Luteolin + [Oxidized NADPH---hemoprotein reductase] + H2O (R06537, EC 1.14.14.81, 1.14.14.82). Catalysed by flavonoid 3'-monooxygenase: 103710250, 103708250; flavonoid 3',5'-hydroxylase: 103706786, 103706219, 103713287, 103719265, 120110262.
  Naringenin => Apiforol. Naringenin + NADPH + H+ <=> Apiforol + NADP+ (R06610, EC 1.1.1.234). Catalysed by bifunctional dihydroflavonol 4-reductase/flavanone 4-reductase: DFR.
  Dihydrokaempferol => Taxifolin. Dihydrokaempferol + [Reduced NADPH---hemoprotein reductase] + Oxygen <=> Taxifolin + [Oxidized NADPH---hemoprotein reductase] + H2O (R03124, EC 1.14.14.81, 1.14.14.82). Catalysed by flavonoid 3'-monooxygenase: 103710250, 103708250; flavonoid 3',5'-hydroxylase: 103706786, 103706219, 103713287, 103719265, 120110262.
  Dihydrokaempferol => Kaempferol. Dihydrokaempferol + 2-Oxoglutarate + Oxygen <=> Kaempferol + Succinate + CO2 + H2O (R03126, EC 1.14.20.6). Catalysed by flavonol synthase: FLS1.
  Kaempferol => Quercetin. Kaempferol + [Reduced NADPH---hemoprotein reductase] + Oxygen <=> Quercetin + [Oxidized NADPH---hemoprotein reductase] + H2O (R06538, EC 1.14.14.81, 1.14.14.82). Catalysed by flavonoid 3'-monooxygenase: 103710250, 103708250; flavonoid 3',5'-hydroxylase: 103706786, 103706219, 103713287, 103719265, 120110262.
  cis-3,4-Leucopelargonidin => Dihydrokaempferol. cis-3,4-Leucopelargonidin + 2-Oxoglutarate + Oxygen <=> Dihydrokaempferol + Succinate + CO2 + H2O (R06540, EC 1.14.20.4). Catalysed by anthocyanidin synthase: 103702795, 103696959.
  cis-3,4-Leucopelargonidin => Afzelechin. cis-3,4-Leucopelargonidin + NADPH + H+ <=> Afzelechin + NADP+ + H2O (R06615, EC 1.17.1.3). Catalysed by leucoanthocyanidin reductase: 103696132, 103700891.
  Pelargonidin => (-)-Epiafzelechin. (-)-Epiafzelechin + 2 NADP+ <=> Pelargonidin + 2 NADPH + H+ (R06541, EC 1.3.1.77). Catalysed by anthocyanidin reductase: BAN.
  p-Coumaroyl-CoA => Naringenin chalcone. p-Coumaroyl-CoA + 3 Malonyl-CoA <=> Naringenin chalcone + 4 CoA + 3 CO2 (R01613, EC 2.3.1.74). Catalysed by chalcone synthase: 103712379, 103723569, 103720326, 103720741, 103720740, 103698502, 103700702, 120105391, 120111374, 120111375, 120111376, 120111590, 120111592, 120111595, 120111596.
  Naringenin chalcone => Naringenin. Naringenin <=> Naringenin chalcone (R02446, EC 5.5.1.6). Catalysed by chalcone isomerase: TT5, 108511484, 103721160, 103708901.
  p-Coumaroyl-CoA => 4-Coumaroylshikimate. p-Coumaroyl-CoA + Shikimate <=> CoA + 4-Coumaroylshikimate (R02416, EC 2.3.1.133). Catalysed by shikimate O-hydroxycinnamoyltransferase: 103697376, 103697378, 103699039, 103707445, HCT (103707448), 103712513, 103710206, GLC (103716242).
  4-Coumaroylshikimate => 5-O-Caffeoylshikimic acid. 4-Coumaroylshikimate + [Reduced NADPH---hemoprotein reductase] + Oxygen <=> 5-O-Caffeoylshikimic acid + [Oxidized NADPH---hemoprotein reductase] + H2O (R06582, EC 1.14.14.96). Catalysed by 5-O-(4-coumaroyl)-D-quinate 3'-monooxygenase: 103705056, 103706282.
  5-O-Caffeoylshikimic acid => Caffeoyl-CoA. 5-O-Caffeoylshikimic acid + CoA <=> Caffeoyl-CoA + Shikimate (R07433, EC 2.3.1.133). Catalysed by shikimate O-hydroxycinnamoyltransferase: 103697376, 103697378, 103699039, 103707445, HCT, 103712513, 103710206, GLC.
  Caffeoyl-CoA => Feruloyl-CoA. S-Adenosyl-L-methionine + Caffeoyl-CoA <=> S-Adenosyl-L-homocysteine + Feruloyl-CoA (R01942, EC 2.1.1.104). Catalysed by caffeoyl-CoA O-methyltransferase: 103713767, 103722553, 103710057, 103701551, 103701552, 120107377, 120107378, 120113086.
  Feruloyl-CoA => Homoeriodictyol chalcone. Feruloyl-CoA + 3 Malonyl-CoA <=> Homoeriodictyol chalcone + 4 CoA + 3 CO2 (R07989, EC 2.3.1.74). Catalysed by chalcone synthase: 103712379, 103723569, 103720326, 103720741, 103720740, 103698502, 103700702, 120105391, 120111374, 120111375, 120111376, 120111590, 120111592, 120111595, 120111596.
  Caffeoyl-CoA => Eriodictyol chalcone. Caffeoyl-CoA + 3 Malonyl-CoA <=> Eriodictyol chalcone + 4 CoA + 3 CO2 (R07988, EC 2.3.1.74). Catalysed by chalcone synthase: 103712379, 103723569, 103720326, 103720741, 103720740, 103698502, 103700702, 120105391, 120111374, 120111375, 120111376, 120111590, 120111592, 120111595, 120111596.
  p-Coumaroyl-CoA => p-Coumaroyl quinic acid. p-Coumaroyl-CoA + Quinate <=> CoA + p-Coumaroyl quinic acid (R07432, EC 2.3.1.133). Catalysed by shikimate O-hydroxycinnamoyltransferase: 103697376, 103697378, 103699039, 103707445, HCT, 103712513, 103710206, GLC.
  p-Coumaroyl quinic acid => Chlorogenate. p-Coumaroyl quinic acid + [Reduced NADPH---hemoprotein reductase] + Oxygen <=> Chlorogenate + [Oxidized NADPH---hemoprotein reductase] + H2O (R04342, EC 1.14.14.96). Catalysed by 5-O-(4-coumaroyl)-D-quinate 3'-monooxygenase: 103705056, 103706282.
  Chlorogenate => Caffeoyl-CoA. Caffeoyl-CoA + Quinate <=> CoA + Chlorogenate (R01945, EC 2.3.1.133). Catalysed by shikimate O-hydroxycinnamoyltransferase: 103697376, 103697378, 103699039, 103707445, HCT, 103712513, 103710206, GLC.
  Dihydro-4-coumaroyl-CoA => Phloretin. Dihydro-4-coumaroyl-CoA + 3 Malonyl-CoA <=> Phloretin + 4 CoA + 3 CO2 (R12117, EC 2.3.1.74). Catalysed by chalcone synthase: 103712379, 103723569, 103720326, 103720741, 103720740, 103698502, 103700702, 120105391, 120111374, 120111375, 120111376, 120111590, 120111592, 120111595, 120111596.
  Butein <=> Butin (R07995, EC 5.5.1.6). Catalysed by chalcone isomerase: TT5, 108511484, 103721160, 103708901.
  Butin => Fustin. Butin + 2-Oxoglutarate + Oxygen <=> Fustin + Succinate + CO2 (R07997, EC 1.14.11.9). Catalysed by naringenin 3-dioxygenase: 103708217, 103697163, 120108474.
  Fustin => Fisetinidol-4beta-ol. Fisetinidol-4beta-ol + NADP+ <=> Fustin + NADPH + H+ (R07999, EC 1.1.1.219). Catalysed by bifunctional dihydroflavonol 4-reductase/flavanone 4-reductase: DFR.
  Liquiritigenin => Garbanzol. Liquiritigenin + 2-Oxoglutarate + Oxygen <=> Garbanzol + Succinate + CO2 (R07996, EC 1.14.11.9). Catalysed by naringenin 3-dioxygenase: 103708217, 103697163, 120108474.
  Garbanzol => 5-Deoxyleucopelargonidin. 5-Deoxyleucopelargonidin + NADP+ <=> Garbanzol + NADPH + H+ (R07998, EC 1.1.1.219). Catalysed by bifunctional dihydroflavonol 4-reductase/flavanone 4-reductase: DFR.
  Garbanzol => Fustin. Garbanzol + [Reduced NADPH---hemoprotein reductase] + Oxygen <=> Fustin + [Oxidized NADPH---hemoprotein reductase] + H2O (R08032, EC 1.14.14.82). Catalysed by flavonoid 3'-monooxygenase: 103710250, 103708250.
  Liquiritigenin => Butin. Liquiritigenin + [Reduced NADPH---hemoprotein reductase] + Oxygen <=> Butin + [Oxidized NADPH---hemoprotein reductase] + H2O (R08002, EC 1.14.14.82). Catalysed by flavonoid 3'-monooxygenase: 103710250, 103708250.
  Cinnamoyl-CoA => Pinocembrin chalcone. Cinnamoyl-CoA + 3 Malonyl-CoA <=> Pinocembrin chalcone + 4 CoA + 3 CO2 (R07987, EC 2.3.1.74). Catalysed by chalcone synthase: 103712379, 103723569, 103720326, 103720741, 103720740, 103698502, 103700702, 120105391, 120111374, 120111375, 120111376, 120111590, 120111592, 120111595, 120111596.
  Pinocembrin chalcone <=> Pinocembrin (R07990, EC 5.5.1.6). Catalysed by chalcone isomerase: TT5, 108511484, 103721160, 103708901.
  Pinocembrin => Pinobanksin. Pinocembrin + 2-Oxoglutarate + Oxygen <=> Pinobanksin + Succinate + CO2 (R07993, EC 1.14.11.9). Catalysed by naringenin 3-dioxygenase: 103708217, 103697163, 120108474.
  Pinobanksin => Galangin. Pinobanksin + 2-Oxoglutarate + Oxygen <=> Galangin + Succinate + CO2 + H2O (R08082, EC 1.14.20.6). Catalysed by flavonol synthase: FLS1.
  Cinnamoyl-CoA => p-Coumaroyl-CoA. Cinnamoyl-CoA + [Reduced NADPH---hemoprotein reductase] + Oxygen <=> p-Coumaroyl-CoA + [Oxidized NADPH---hemoprotein reductase] + H2O (R08815, EC 1.14.14.91). Catalysed by trans-cinnamate 4-monooxygenase: 103702142, 103702256, 103722165, 103713131, 103706246, 103708914, 120110174.

Compounds on the reference map, across all species:
p-Coumaroyl-CoA; Caffeoyl-CoA; Quercetin; Feruloyl-CoA; Naringenin; Cinnamoyl-CoA; Phloretin; Chlorogenate; Dihydrokaempferol; Fustin; Vitexin; Apigenin; Luteolin; Phlorizin; Taxifolin; Hesperetin; Dihydromyricetin; 4-Coumaroylshikimate; cis-3,4-Leucopelargonidin; Isosakuranetin; Eriodictyol; Kaempferol; Pelargonidin; Cyanidin; Leucocyanidin; Luteoforol; Delphinidin; Leucodelphinidin; Pentahydroxyflavanone; Naringenin chalcone; (+)-Catechin; Butein; Isoliquiritigenin; Naringenin 7-O-beta-D-glucoside; Afzelechin; Butin; (-)-Epicatechin; Fisetinidol-4beta-ol; Garbanzol; Homoeriodictyol; Liquiritigenin; Naringin; Neohesperidin; Pinobanksin; Pinocembrin; Sakuranetin; Chrysin; Galangin; Myricetin; Tricetin; 5-O-Caffeoylshikimic acid; 7,4'-Dihydroxyflavone; Apiforol; (+)-Gallocatechin; (-)-Epiafzelechin; (-)-Epigallocatechin; p-Coumaroyl quinic acid; Eriodictyol chalcone; Pinocembrin chalcone; Homoeriodictyol chalcone; Phlorizin chalcone; 2',4,4',6'-Tetrahydroxychalcone 4'-O-glucoside; 2',3,4,4',6'-Peptahydroxychalcone 4'-O-glucoside; Aureusidin 6-O-glucoside; Bracteatin 6-O-glucoside; 5-Deoxyleucopelargonidin; Desmethylxanthohumol; Xanthohumol; Pinobanksin 3-O-acetate; Pinostrobin; Hesperetin 7-O-glucoside; 8-C-Glucosylnaringenin; Dihydro-4-coumaroyl-CoA; 4-O-Methylxanthohumol

This pathway is Flavonoid biosynthesis - Phoenix dactylifera (date palm).
KEGG pathway pda00941
Class: Metabolism > Biosynthesis of other secondary metabolites

Flavonoids are a major class of plant secondary metabolites that serves a multitude of functions including pigments and antioxidant activity. Flavonoids are synthesized from phenylpropanoid derivatives by condensation with malonyl-CoA. For example, condensation of p-coumaroyl-CoA (C6-C3) with three malonyl-CoA (C3) molecules results in naringenin chalcone with a diphenylpropane (C6-C3-C6) unit, which is converted to naringenin with the flavone (2-phenylchromen-4-one) backbone by conjugate ring closure. These and further modifications yield a variety of structural forms including chalcones, flavanones, dihyroflavonols, and flavans, anthocyanins, flavones and flavonols, and isoflavonoids.

Modules complete in this genome:
  Flavanone biosynthesis, phenylalanine => naringenin (M00137)
  Flavonoid biosynthesis, naringenin => pelargonidin (M00138)

Related pathways:
  Phenylpropanoid biosynthesis; Anthocyanin biosynthesis; Flavone and flavonol biosynthesis
